TRNA-queuosine biosynthesis in Grimontia celer

Class: tRNA modification. Proteins placed by automatic annotation (unreviewed entries).

Member: preQ1 synthase (EC 1.7.1.13). Genes: queF (GCE9029_04788, A0A128FE36)
  7-aminomethyl-7-carbaguanine + 2 NADP(+) = 7-cyano-7-carbaguanine + 2 NADPH + 3 H(+) [RHEA:13409]
Member: tRNA-guanosine(34) preQ1 transglycosylase (EC 2.4.2.29). Genes: tgt (GCE9029_00089, A0A128ERQ0)
  7-aminomethyl-7-carbaguanine + guanosine(34) in tRNA = 7-aminomethyl-7-carbaguanosine(34) in tRNA + guanine [RHEA:24104]
Member: S-adenosylmethionine:tRNA ribosyltransferase-isomerase (EC 2.4.99.17). Genes: queA (GCE9029_00088, A0A128ESQ8)
  7-aminomethyl-7-carbaguanosine(34) in tRNA + S-adenosyl-L-methionine = epoxyqueuosine(34) in tRNA + adenine + L-methionine + 2 H(+) [RHEA:32155]
Member: epoxyqueuosine reductase (EC 1.17.99.6). Genes: queG (GCE9029_04274, A0A128FCI2)
  epoxyqueuosine(34) in tRNA + AH2 = queuosine(34) in tRNA + A + H2O [RHEA:32159]
